Tyrosine, Tryptophan, and Phenylalanine Metabolism in Chitiniphilus shinanonensis DSM 23277
Subsystem of EMBL GEMs Chitiniphilus shinanonensis DSM 23277, a genome-scale metabolic model of Chitiniphilus shinanonensis DSM 23277. It holds 21 reactions and 31 genes.
The model file names no subsystems; reactions are grouped by the subsystem or pathway that their identifiers have in BiGG, VMH, KEGG or MetaCyc, so a group may be only a fragment of its pathway.

- D-Erythrose 4-phosphate + H2O + Phosphoenolpyruvate -> 2-Dehydro-3-deoxy-D-arabino-heptonate 7-phosphate + Phosphate in the cytosol. 3-deoxy-D-arabino-heptulosonate 7-phosphate synthetase (EC 2.5.1.54), encoded by WP_018746289.1 or WP_018747986.1 or WP_018749566.1.
- 2-Dehydro-3-deoxy-D-arabino-heptonate 7-phosphate -> 3-Dehydroquinate + Phosphate in the cytosol. 3-dehydroquinate synthase (EC 4.2.3.4), encoded by WP_018746862.1.
- 3-Dehydroquinate -> 3-Dehydroshikimate + H2O in the cytosol. 3-dehydroquinate dehydratase, irreversible (EC 4.2.1.10), encoded by WP_040430425.1.
- 3-Dehydroshikimate + H+ + NADPH <-> NADP+ + Shikimate in the cytosol. Shikimate dehydrogenase (EC 1.1.1.282), encoded by WP_018746806.1.
- ATP + Shikimate -> ADP + H+ + Shikimate 5-phosphate in the cytosol. Shikimate kinase (EC 2.7.1.71), encoded by WP_018746863.1.
- Phosphoenolpyruvate + Shikimate 5-phosphate <-> 5-O-(1-Carboxyvinyl)-3-phosphoshikimate + Phosphate in the cytosol. 3-phosphoshikimate 1-carboxyvinyltransferase (EC 2.5.1.19), encoded by WP_018747984.1 or WP_018749167.1.
- 5-O-(1-Carboxyvinyl)-3-phosphoshikimate -> Chorismate + Phosphate in the cytosol. Chorismate synthase (EC 4.2.3.5), encoded by WP_026263105.1.
- Chorismate + L-Glutamine -> Anthranilate + L-Glutamate + H+ + Pyruvate in the cytosol. Anthranilate synthase (EC 4.1.3.27), encoded by WP_018748007.1 or (WP_018748007.1 and WP_018748087.1) or (WP_018748087.1 and WP_018749041.1) or (WP_018749041.1 and WP_026263122.1).
- Anthranilate + 5-Phospho-alpha-D-ribose 1-diphosphate -> Diphosphate + N-(5-Phospho-D-ribosyl)anthranilate in the cytosol. Anthranilate phosphoribosyltransferase (EC 2.4.2.18), encoded by WP_018749042.1.
- N-(5-Phospho-D-ribosyl)anthranilate -> 1-(2-Carboxyphenylamino)-1-deoxy-D-ribulose 5-phosphate in the cytosol. Phosphoribosylanthranilate isomerase (irreversible) (EC 5.3.1.24), encoded by WP_018747964.1.
- 1-(2-Carboxyphenylamino)-1-deoxy-D-ribulose 5-phosphate + H+ -> C'-(3-Indolyl)-glycerol 3-phosphate + CO2 + H2O in the cytosol. Indole-3-glycerol-phosphate synthase (EC 4.1.1.48), encoded by WP_018749043.1.
- C'-(3-Indolyl)-glycerol 3-phosphate + L-Serine -> Glyceraldehyde 3-phosphate + H2O + L-Tryptophan in the cytosol. Tryptophan synthase (indoleglycerol phosphate) (EC 4.2.1.20), encoded by (WP_018747963.1 and WP_026262949.1) or (WP_018749470.1 and WP_026262949.1).
- C'-(3-Indolyl)-glycerol 3-phosphate -> Glyceraldehyde 3-phosphate + Indole in the cytosol. Tryptophan synthase (indoleglycerol phosphate) (EC 4.2.1.20), encoded by WP_026262949.1.
- Indole + L-Serine -> H2O + L-Tryptophan in the cytosol. Tryptophan synthase (indole) (EC 4.2.1.20), encoded by WP_018747963.1.
- 2-Oxoglutarate + L-Phenylalanine <-> L-Glutamate + Phenylpyruvate in the cytosol. Phenylalanine transaminase (EC 2.6.1.9), encoded by WP_018746785.1 or WP_018747541.1 or WP_018747603.1 or WP_018747810.1 or WP_018749170.1 or WP_018749283.1 or WP_040431184.1.
- 2-Oxoglutarate + L-Tyrosine <-> 3-(4-Hydroxyphenyl)pyruvate + L-Glutamate in the cytosol. Tyrosine transaminase (EC 2.6.1.1, 2.6.1.5, 2.6.1.57), encoded by WP_018747541.1 or WP_018747603.1 or WP_018747810.1 or WP_018749283.1.
- CoA + Phenylpyruvate + Ferredoxin (oxidized form 4:2) <-> CO2 + H+ + Phenylacetyl-CoA + Ferredoxin (reduced form 4:2) in the cytosol. Indolepyruvate ferredoxin oxidoreductase (phenylpyvurate), no gene assigned.
- Chorismate -> Prephenate in the cytosol. Chorismate mutase (EC 5.4.99.5), encoded by WP_018747601.1 or WP_018747986.1 or WP_018748386.1 or WP_018749560.1.
- NAD+ + Prephenate -> 3-(4-Hydroxyphenyl)pyruvate + CO2 + NADH in the cytosol. Prephenate dehydrogenase (EC 1.3.1.12), encoded by WP_018747984.1 or WP_018748386.1 or WP_018749560.1.
- H+ + Prephenate -> CO2 + H2O + Phenylpyruvate in the cytosol. Prephenate dehydratase (EC 4.2.1.91), encoded by WP_018747601.1 or WP_018748386.1 or WP_018749560.1.
- H+ + Indolepyruvate <-> CO2 + Indole 3 acetaldehyde in the cytosol. Indole 3 pyruvate decarboxylase (EC 4.1.1.74), encoded by WP_018749562.1.